Arginine biosynthesis - Pectobacterium aroidearum
KEGG pathway pari00220
Organism: Pectobacterium aroidearum (Prokaryotes > Bacteria > Enterobacteria > Pectobacterium)
Derived from the reference map by orthology, which does not show that the pathway is active here.
Class: Metabolism > Amino acid metabolism

Ornithine biosynthesis, glutamate => ornithine (module M00028, complete in this genome):
Step 1: L-Glutamate => N-Acetyl-L-glutamate. Acetyl-CoA + L-Glutamate <=> CoA + N-Acetyl-L-glutamate (R00259, EC 2.3.1.1). Catalysed by amino-acid N-acetyltransferase: argA (I2D83_17380).
Step 2: N-Acetyl-L-glutamate => N-Acetyl-L-glutamate 5-phosphate. ATP + N-Acetyl-L-glutamate <=> ADP + N-Acetyl-L-glutamate 5-phosphate (R02649, EC 2.7.2.8). Catalysed by acetylglutamate kinase: argB (I2D83_21030).
Step 3: N-Acetyl-L-glutamate 5-phosphate => N-Acetyl-L-glutamate 5-semialdehyde. N-Acetyl-L-glutamate 5-semialdehyde + Orthophosphate + NADP+ <=> N-Acetyl-L-glutamate 5-phosphate + NADPH + H+ (R03443, EC 1.2.1.38). Catalysed by N-acetyl-gamma-glutamyl-phosphate reductase: argC (I2D83_21035).
Step 4: N-Acetyl-L-glutamate 5-semialdehyde => N-Acetylornithine. N-Acetylornithine + 2-Oxoglutarate <=> N-Acetyl-L-glutamate 5-semialdehyde + L-Glutamate (R02283, EC 2.6.1.11). Catalysed by acetylornithine/N-succinyldiaminopimelate aminotransferase: I2D83_02095.
Step 5: N-Acetylornithine => L-Ornithine. N-Acetylornithine + H2O <=> Acetate + L-Ornithine (R00669, EC 3.5.1.16). Catalysed by acetylornithine deacetylase: argE (I2D83_21040).

Arginine biosynthesis, ornithine => arginine (module M00844, complete in this genome):
Step 1: Carbamoyl phosphate + L-Ornithine => L-Citrulline. Carbamoyl phosphate + L-Ornithine <=> Orthophosphate + L-Citrulline (R01398, EC 2.1.3.3). Catalysed by ornithine carbamoyltransferase: argF (I2D83_19940).
Step 2: L-Citrulline + L-Aspartate => N-(L-Arginino)succinate. ATP + L-Citrulline + L-Aspartate <=> AMP + Diphosphate + N-(L-Arginino)succinate (R01954, EC 6.3.4.5). Catalysed by argininosuccinate synthase: argG (I2D83_21485).
Step 3: N-(L-Arginino)succinate => L-Arginine + Fumarate. N-(L-Arginino)succinate <=> Fumarate + L-Arginine (R01086, EC 4.3.2.1). Catalysed by argininosuccinate lyase: argH (I2D83_21025).

Ornithine-ammonia cycle (module M00978, partly present):
Step 1: Ammonia => L-Glutamine. ATP + L-Glutamate + Ammonia <=> ADP + Orthophosphate + L-Glutamine (R00253, EC 6.3.1.2). Catalysed by glutamine synthetase: glnA (I2D83_21860).
Step 2: L-Glutamine => Carbamoyl phosphate. 2 ATP + L-Glutamine + HCO3- + H2O <=> 2 ADP + Orthophosphate + L-Glutamate + Carbamoyl phosphate (R00575, EC 6.3.5.5). Catalysed by carbamoyl-phosphate synthase large subunit: carB (I2D83_03570); carbamoyl-phosphate synthase small subunit: carA (I2D83_03565).
Step 3: Carbamoyl phosphate => L-Citrulline. Reaction R01398 (argF), as in step 1 of module M00844.
Step 4: L-Citrulline => N-(L-Arginino)succinate. Reaction R01954 (argG), as in step 2 of module M00844.
Step 5: N-(L-Arginino)succinate => L-Arginine. Reaction R01086 (argH), as in step 3 of module M00844.
Step 6: L-Arginine => CO2 + Ammonia. Reaction R13308. No gene is listed for this step.

Further reactions:
  N-Acetyl-L-citrulline => L-Citrulline. N-Acetyl-L-citrulline + H2O <=> Acetate + L-Citrulline (R09107, EC 3.5.1.16). Catalysed by acetylornithine deacetylase: argE.
  L-Glutamate <=> Ammonia. L-Glutamate + NADP+ + H2O <=> 2-Oxoglutarate + Ammonia + NADPH + H+ (R00248, EC 1.4.1.4). Catalysed by glutamate dehydrogenase (NADP+): gdhA (I2D83_21755).
  L-Glutamine => Ammonia. L-Glutamine + H2O <=> L-Glutamate + Ammonia (R00256, EC 6.3.5.5). Catalysed by carbamoyl-phosphate synthase large subunit: carB; carbamoyl-phosphate synthase small subunit: carA.
  Urea <=> Urea-1-carboxylate. ATP + Urea + HCO3- <=> ADP + Orthophosphate + Urea-1-carboxylate (R00774, EC 6.3.4.6). Catalysed by urea/guanidine carboxylase: uca (I2D83_11590), uca (I2D83_12810).
  Urea-1-carboxylate => CO2. Urea-1-carboxylate + H2O <=> 2 CO2 + 2 Ammonia (R00005, EC 3.5.1.54). Catalysed by allophanate hydrolase: atzF (I2D83_11595).
  2-Oxoglutarate => L-Glutamate. L-Alanine + 2-Oxoglutarate <=> Pyruvate + L-Glutamate (R00258, EC 2.6.1.2). Catalysed by alanine-synthesizing transaminase: I2D83_07540.
  2-Oxoglutarate => L-Glutamate. L-Aspartate + 2-Oxoglutarate <=> Oxaloacetate + L-Glutamate (R00355, EC 2.6.1.1). Catalysed by aspartate aminotransferase: I2D83_09765.

Modules complete in this genome:
  Ornithine biosynthesis, glutamate => ornithine (M00028)
  Arginine biosynthesis, ornithine => arginine (M00844)
